Organism: Nonomuraea dietziae. Proteins placed by automatic annotation (unreviewed entries).

Member: coproporphyrinogen III oxidase (coproporphyrin-forming) (EC 1.3.3.15). Genes: FHR33_002534 (A0A7W5V0V4)
  coproporphyrinogen III + 3 O2 = coproporphyrin III + 3 H2O2 [RHEA:43436]
Member: coproporphyrin ferrochelatase (EC 4.99.1.9). Genes: cpfC (FHR33_002611, A0A7W5UXX2)
  Fe-coproporphyrin III + 2 H(+) = coproporphyrin III + Fe(2+) [RHEA:49572]

Pathway: protoheme biosynthesis (porphyrin-containing compound metabolism) in Nonomuraea dietziae.
